D-Amino acid metabolism - Frondihabitans sucicola
KEGG pathway fsb00470
Organism: Frondihabitans sucicola (Prokaryotes > Bacteria > Actinomycetota > Frondihabitans)
Derived from the reference map by orthology, which does not show that the pathway is active here.
Class: Metabolism > Metabolism of other amino acids

Reactions
- L-Alanine <=> D-Alanine (R00401, EC 5.1.1.1). Catalysed by alanine racemase: alr_1 (GCM10025867_13560), alr_2 (GCM10025867_13570), alr_3 (GCM10025867_35640).
- D-Alanine => D-Alanyl-D-alanine. ATP + 2 D-Alanine <=> ADP + Orthophosphate + D-Alanyl-D-alanine (R01150, EC 6.3.2.4). Catalysed by D-alanine-D-alanine ligase: ddlA (GCM10025867_09150), ddl (GCM10025867_35660).
- D-Glutamine => D-Glutamate. D-Glutamine + H2O <=> D-Glutamate + Ammonia (R01579, EC 3.5.1.2). Catalysed by phosphoribosylformylglycinamidine synthase subunit PurQ / glutaminase: purQ (GCM10025867_03530).
- D-Glutamate => UDP-N-acetylmuramoyl-L-alanyl-D-glutamate. ATP + UDP-N-acetylmuramoyl-L-alanine + D-Glutamate <=> ADP + Orthophosphate + UDP-N-acetylmuramoyl-L-alanyl-D-glutamate (R02783, EC 6.3.2.9). Catalysed by UDP-N-acetylmuramoylalanine--D-glutamate ligase: murD (GCM10025867_26780).
- L-Glutamate <=> D-Glutamate (R00260, EC 5.1.1.3). Catalysed by glutamate racemase: murI (GCM10025867_21220).
- LL-2,6-Diaminoheptanedioate <=> meso-2,6-Diaminoheptanedioate (R02735, EC 5.1.1.7). Catalysed by diaminopimelate epimerase: GCM10025867_24100.
- meso-2,6-Diaminoheptanedioate => L-Lysine. meso-2,6-Diaminoheptanedioate <=> L-Lysine + CO2 (R00451, EC 4.1.1.20). Catalysed by diaminopimelate decarboxylase: lysA (GCM10025867_32950).
